Glycogen biosynthesis in Paralichthys olivaceus

Class: Glycan biosynthesis. Proteins placed by automatic annotation (unreviewed entries).

Member: glycogen(starch) synthase (EC 2.4.1.11). Genes: A0A6G7GFS1
  [(1->4)-alpha-D-glucosyl](n) + UDP-alpha-D-glucose = [(1->4)-alpha-D-glucosyl](n+1) + UDP + H(+) [RHEA:18549]
